# Amino acid metabolism > amino acid degradation > branched-chain amino acids > acyl-CoA dehydrogenase oxidation

Organism: Solanum lycopersicum
Source: MapMan bin assignment (MapMan store resource 539)

Amino acid metabolism > amino acid degradation > branched-chain amino acids > acyl-CoA dehydrogenase oxidation > ETF electron transfer flavoprotein heterodimer (2):
- LOC101248614 (electron transfer flavoprotein subunit beta, mitochondrial)
- LOC101261196 (electron transfer flavoprotein subunit alpha, mitochondrial)

Amino acid metabolism > amino acid degradation > branched-chain amino acids > acyl-CoA dehydrogenase oxidation > electron transfer flavoprotein-ubiquinone oxidoreductase (ETF-QO) (1):
- LOC101249710 (electron transfer flavoprotein-ubiquinone oxidoreductase, mitochondrial)

Identifier: 4.6.7.8
Parent bin: Amino acid metabolism > amino acid degradation > branched-chain amino acids
Child terms with annotated genes: Amino acid metabolism > amino acid degradation > branched-chain amino acids > acyl-CoA dehydrogenase oxidation > ETF electron transfer flavoprotein heterodimer (2); Amino acid metabolism > amino acid degradation > branched-chain amino acids > acyl-CoA dehydrogenase oxidation > electron transfer flavoprotein-ubiquinone oxidoreductase (ETF-QO) (1)
